# Butanoate metabolism - Corynebacterium matruchotii
KEGG pathway cmat00650
Organism: Corynebacterium matruchotii (Prokaryotes > Bacteria > Actinomycetota > Corynebacterium)
Projected from a reference pathway through KEGG orthologs, so not all of it need apply to this organism.
Class: Metabolism > Carbohydrate metabolism

Reactions
  Succinate semialdehyde => Succinate. Succinate semialdehyde + NAD+ + H2O <=> Succinate + NADH + H+ (R00713, EC 1.2.1.16). Catalysed by succinate-semialdehyde dehydrogenase / glutarate-semialdehyde dehydrogenase: HBA49_08305, HBA49_10675.
  Succinate semialdehyde => Succinate. Succinate semialdehyde + NADP+ + H2O <=> Succinate + NADPH + H+ (R00714, EC 1.2.1.16, 1.2.1.79). Catalysed by succinate-semialdehyde dehydrogenase / glutarate-semialdehyde dehydrogenase: HBA49_08305, HBA49_10675.
  Succinate <=> Fumarate. Quinone + Succinate <=> Hydroquinone + Fumarate (R02164, EC 1.3.5.1). Catalysed by succinate dehydrogenase flavoprotein subunit: HBA49_08240; succinate dehydrogenase iron-sulfur subunit: HBA49_08245; succinate dehydrogenase cytochrome b subunit: HBA49_08235.
  Pyruvate => (S)-2-Acetolactate. (S)-2-Acetolactate + CO2 <=> 2 Pyruvate (R00226, EC 2.2.1.6). Catalysed by acetolactate synthase I/II/III large subunit: HBA49_12400; acetolactate synthase I/III small subunit: ilvN (HBA49_12405).
  (S)-2-Acetolactate => (R)-Acetoin. (S)-2-Acetolactate <=> (R)-Acetoin + CO2 (R02948, EC 4.1.1.5). Catalysed by acetolactate decarboxylase: budA (HBA49_02065).
  Succinyl-CoA <=> Succinate. Succinyl-CoA + Acetate <=> Acetyl-CoA + Succinate (R10343, EC 2.8.3.18). Catalysed by succinyl-CoA:acetate CoA-transferase: HBA49_04570.

Compounds on the reference map, across all species
Pyruvate; Acetyl-CoA; L-Glutamate; 2-Oxoglutarate; Succinate; Succinyl-CoA; Fumarate; Methanol; Butanoyl-CoA; Acetoacetate; Acetone; Succinate semialdehyde; Butanoic acid; Acetoacetyl-CoA; 4-Aminobutanoate; (S)-3-Hydroxy-3-methylglutaryl-CoA; (R)-Malate; Diacetyl; (R)-Acetoin; Crotonoyl-CoA; 4-Hydroxybutanoic acid; (R)-3-Hydroxybutanoate; (S)-3-Hydroxybutanoyl-CoA; Maleic acid; Butanal; (S)-Acetoin; Propan-2-ol; Vinylacetyl-CoA; Glutaconyl-1-CoA; Butanoylphosphate; 2-Hydroxyglutarate; (R,R)-Butane-2,3-diol; (S,S)-Butane-2,3-diol; 2-Hydroxyglutaryl-CoA; (R)-3-Hydroxybutanoyl-CoA; (R)-3-((R)-3-Hydroxybutanoyloxy)butanoate; (S)-2-Acetolactate; 1-Butanol; Poly-beta-hydroxybutyrate; 3-Butynoate; 3-Butyn-1-al; 3-Butyn-1-ol; 4-Hydroxybutyryl-CoA; Methyl acetate; meso-2,3-Butanediol; Propane; Butane

Related pathways
  Glycolysis / Gluconeogenesis; Citrate cycle (TCA cycle); Alanine, aspartate and glutamate metabolism; Arginine and proline metabolism; Pyruvate metabolism; Vitamin B6 metabolism
